Menaquinone biosynthesis in Stutzerimonas stutzeri A1501

Genome GCF_000013785.1 (Gammaproteobacteria); 6 of 12 orthologous groups present.

- MenH, 2-succinyl-6-hydroxy-2,4-cyclohexadiene-1-carboxylate synthase (COG0596; EC 4.2.99.20): PST_RS00885 (WP_011911416.1, 316 aa), PST_RS01715 (WP_011911567.1, 324 aa), PST_RS01875 (WP_041755247.1, 293 aa), PST_RS06400 (WP_011912439.1, 262 aa), PST_RS09610 (WP_014596538.1, 270 aa), PST_RS09615 (WP_011913043.1, 285 aa), PST_RS14530 (WP_011914000.1, 249 aa), PST_RS14650 (WP_041755627.1, 335 aa), PST_RS14780 (WP_011914047.1, 271 aa), PST_RS17935 (WP_011914622.1, 265 aa), PST_RS19235 (WP_011914872.1, 241 aa)
  5-enolpyruvoyl-6-hydroxy-2-succinyl-cyclohex-3-ene-1-carboxylate = (1R,6R)-6-hydroxy-2-succinyl-cyclohexa-2,4-diene-1-carboxylate + pyruvate
- MenE/FadK, O-succinylbenzoic acid-CoA ligase (COG0318; EC 6.2.1.26): PST_RS00545 (WP_011911355.1, 539 aa), PST_RS01030 (WP_041755213.1, 911 aa), PST_RS02950 (WP_011911805.1, 225 aa), PST_RS03100 (WP_034074001.1, 528 aa), PST_RS05700 (WP_041755404.1, 560 aa), PST_RS09705 (WP_041755471.1, 539 aa), PST_RS14845 (WP_011914061.1, 563 aa), PST_RS14850 (WP_011914062.1, 562 aa), PST_RS16110 (WP_011914284.1, 560 aa)
  2-succinylbenzoate + ATP + CoA = 2-succinylbenzoyl-CoA + AMP + diphosphate
- FadM, 1,4-dihydroxy-2-naphthoyl-CoA hydrolase (COG0824; EC 3.1.2.28): PST_RS01640 (WP_011911551.1, 143 aa), PST_RS12085 (WP_011913518.1, 147 aa), PST_RS14075 (WP_013983436.1, 147 aa), PST_RS15000 (WP_017246316.1, 149 aa)
  1,4-dihydroxy-2-naphthoyl-CoA + H2O = 1,4-dihydroxy-2-naphthoate + CoA + H(+)
- MenA, 1,4-dihydroxy-2-naphthoate polyprenyltransferase (COG1575; EC 2.5.1.74): PST_RS15390 (WP_041755646.1, 297 aa)
  an all-trans-polyprenyl diphosphate + 1,4-dihydroxy-2-naphthoate + H(+) = a 2-demethylmenaquinol + CO2 + diphosphate
- Add, 6-amino-6-deoxyfutalosine deaminase (COG1816; EC 3.5.4.40): PST_RS17975 (WP_011914630.1, 316 aa)
  6-amino-6-deoxyfutalosine + H2O + H(+) = futalosine + NH4(+)
- MtnN, Futalosine hydrolase (COG0775; EC 3.2.2.26): PST_RS03045 (WP_011911823.1, 507 aa), PST_RS18635 (WP_011914750.1, 490 aa)
  futalosine + H2O = dehypoxanthine futalosine + hypoxanthine
Not found in this genome: MenF (COG1169), MenD (COG1165), MenC (COG1441), MenB (COG0447), MqnA (COG1427), MqnD (COG2107)
